Acetyl-CoA biosynthesis in Thermocatellispora tengchongensis

Class: Metabolic intermediate biosynthesis. Proteins placed by automatic annotation (unreviewed entries).

Sub-pathway: acetyl-CoA from acetate
Step 1 of 2: acetate kinase (EC 2.7.2.1). Genes: ackA (HNP84_000337, A0A840NV13)
  acetate + ATP = acetyl phosphate + ADP [RHEA:11352]
